Organism: Rattus norvegicus (translated from human by orthology)
Evidence: text mining, prediction, high-throughput screens or automatic expansion of pathway diagrams; not curated as such by hand

Text-mined or predicted regulation:
- Elf5 induces transcription of [this gene product] [ExTRI; PMID 20880987]
- Transcription factors without a cited paper, each regulates transcription of [this gene product]: A0A8I5ZMQ8, A6IHU9, Egr1, Mitf [PAZAR, DoRothEA confidence D]; Ets1 [JASPAR, PAZAR, DoRothEA confidence C]

Target: Krt77
Identifier: A0A0G2JZQ9